# Propanoate metabolism - Metabacillus dongyingensis
KEGG pathway mdg00640
Organism: Metabacillus dongyingensis (Prokaryotes > Bacteria > Bacilli > Metabacillus)
Derived from the reference map by orthology, which does not show that the pathway is active here.
Class: Metabolism > Carbohydrate metabolism

Propanoyl-CoA metabolism, propanoyl-CoA => succinyl-CoA (module M00741, partly present)
(1) Propanoyl-CoA => (S)-Methylmalonyl-CoA. ATP + Propanoyl-CoA + HCO3- <=> ADP + Orthophosphate + (S)-Methylmalonyl-CoA (R01859, EC 6.4.1.3). Catalysed by propionyl-CoA carboxylase beta subunit: K8L98_17140.
(2) (S)-Methylmalonyl-CoA <=> (R)-Methylmalonyl-CoA. (R)-Methylmalonyl-CoA <=> (S)-Methylmalonyl-CoA (R02765, EC 5.1.99.1). Catalysed by methylmalonyl-CoA/ethylmalonyl-CoA epimerase: mce (K8L98_17145).
(3) (R)-Methylmalonyl-CoA <=> Succinyl-CoA (R00833, EC 5.4.99.2). Catalysed by methylmalonyl-CoA mutase: scpA (K8L98_17190), K8L98_17195.

Further reactions
Propanoyl-CoA <=> Propenoyl-CoA. Electron-transferring flavoprotein + Propanoyl-CoA <=> Reduced electron-transferring flavoprotein + Propenoyl-CoA (R04432, EC 1.3.8.1). Catalysed by butyryl-CoA dehydrogenase: K8L98_23955.
3-Oxopropanoate => Acetyl-CoA. 3-Oxopropanoate + CoA + NAD+ <=> Acetyl-CoA + CO2 + NADH + H+ (R00705, EC 1.2.1.18, 1.2.1.27). Catalysed by malonate-semialdehyde dehydrogenase (acetylating) / methylmalonate-semialdehyde dehydrogenase: K8L98_05325, K8L98_09765, UNJ81094.1.
3-Oxopropanoate => Acetyl-CoA. 3-Oxopropanoate + CoA + NADP+ <=> Acetyl-CoA + CO2 + NADPH + H+ (R00706, EC 1.2.1.18). Catalysed by malonate-semialdehyde dehydrogenase (acetylating) / methylmalonate-semialdehyde dehydrogenase: K8L98_05325, K8L98_09765, UNJ81094.1.
Oxaloacetate + Propanoyl-CoA <=> 2-Methylcitrate. 2-Methylcitrate + CoA <=> Propanoyl-CoA + Oxaloacetate + H2O (R00931, EC 2.3.3.5). Catalysed by 2-methylcitrate synthase: citZ (K8L98_18990).
(Z)-But-2-ene-1,2,3-tricarboxylate <=> (2S,3R)-3-Hydroxybutane-1,2,3-tricarboxylate. (2S,3R)-3-Hydroxybutane-1,2,3-tricarboxylate <=> (Z)-But-2-ene-1,2,3-tricarboxylate + H2O (R04425, EC 4.2.1.99). Catalysed by aconitate hydratase A / 2-methylisocitrate dehydratase: acnA (K8L98_12310).
(2S,3R)-3-Hydroxybutane-1,2,3-tricarboxylate <=> Succinate. (2S,3R)-3-Hydroxybutane-1,2,3-tricarboxylate <=> Pyruvate + Succinate (R00409, EC 4.1.3.30). Catalysed by isocitrate/methylisocitrate lyase: aceA (K8L98_05215).
Propanoyl-CoA <=> Propionyladenylate. Propionyladenylate + CoA <=> AMP + Propanoyl-CoA (R00926, EC 6.2.1.1). Catalysed by acetyl-CoA synthetase: K8L98_19220, acsA (K8L98_19370).
Propionyladenylate <=> Propanoate. ATP + Propanoate <=> Diphosphate + Propionyladenylate (R01354, EC 6.2.1.1). Catalysed by acetyl-CoA synthetase: K8L98_19220, acsA.
Propanoyl phosphate <=> Propanoyl-CoA. Propanoyl-CoA + Orthophosphate <=> Propanoyl phosphate + CoA (R00921, EC 2.3.1.8). Catalysed by phosphate acetyltransferase: pta (K8L98_24055).
Thiamin diphosphate + 2-Oxobutanoate => 2-(alpha-Hydroxypropyl)thiamine diphosphate. 2-Oxobutanoate + Thiamin diphosphate <=> 2-(alpha-Hydroxypropyl)thiamine diphosphate + CO2 (R10996, EC 1.2.4.4). Catalysed by 2-oxoisovalerate dehydrogenase E1 component subunit alpha: K8L98_17215; 2-oxoisovalerate dehydrogenase E1 component subunit beta: K8L98_17210.
2-(alpha-Hydroxypropyl)thiamine diphosphate + Enzyme N6-(lipoyl)lysine <=> Enzyme N6-(S-propyldihydrolipoyl)lysine + Thiamin diphosphate (R10997, EC 1.2.4.4). Catalysed by 2-oxoisovalerate dehydrogenase E1 component subunit alpha: K8L98_17215; 2-oxoisovalerate dehydrogenase E1 component subunit beta: K8L98_17210.
Enzyme N6-(S-propyldihydrolipoyl)lysine => Enzyme N6-(dihydrolipoyl)lysine + Propanoyl-CoA. Propanoyl-CoA + Enzyme N6-(dihydrolipoyl)lysine <=> CoA + Enzyme N6-(S-propyldihydrolipoyl)lysine (R10998, EC 2.3.1.168). Catalysed by 2-oxoisovalerate dehydrogenase E2 component (dihydrolipoyl transacylase): K8L98_17205.
Enzyme N6-(dihydrolipoyl)lysine => Enzyme N6-(lipoyl)lysine. Enzyme N6-(dihydrolipoyl)lysine + NAD+ <=> Enzyme N6-(lipoyl)lysine + NADH + H+ (R07618, EC 1.8.1.4). Catalysed by dihydrolipoyl dehydrogenase: lpdA (K8L98_10005), lpdA (K8L98_17220).
Propanoate <=> Propanoyl phosphate. ATP + Propanoate <=> ADP + Propanoyl phosphate (R01353, EC 2.7.2.1). Catalysed by acetate kinase: K8L98_19175.
beta-Alanine <=> 3-Oxopropanoate. beta-Alanine + 2-Oxoglutarate <=> 3-Oxopropanoate + L-Glutamate (R00908, EC 2.6.1.19). Catalysed by 4-aminobutyrate aminotransferase: K8L98_14630.
Acetyl-CoA => Malonyl-CoA. ATP + Acetyl-CoA + HCO3- <=> ADP + Orthophosphate + Malonyl-CoA (R00742, EC 6.4.1.2). Catalysed by acetyl-CoA carboxylase, biotin carboxylase subunit: K8L98_10410, accC (K8L98_17335); acetyl-CoA carboxylase carboxyl transferase subunit alpha: accA (K8L98_19020); acetyl-CoA carboxylase carboxyl transferase subunit beta: accD (K8L98_19025); acetyl-CoA carboxylase biotin carboxyl carrier protein: K8L98_10415, accB (K8L98_17340).
(S)-Methylmalonate semialdehyde => Propanoyl-CoA. (S)-Methylmalonate semialdehyde + CoA + NAD+ <=> Propanoyl-CoA + CO2 + NADH + H+ (R00935, EC 1.2.1.27). Catalysed by malonate-semialdehyde dehydrogenase (acetylating) / methylmalonate-semialdehyde dehydrogenase: K8L98_05325, K8L98_09765, UNJ81094.1.
Succinate <=> Succinyl-CoA. ATP + Succinate + CoA <=> ADP + Orthophosphate + Succinyl-CoA (R00405, EC 6.2.1.5). Catalysed by succinyl-CoA synthetase alpha subunit: sucD (K8L98_10930); succinyl-CoA synthetase beta subunit: sucC (K8L98_10925).
2-Hydroxybutanoic acid <=> 2-Oxobutanoate. 2-Hydroxybutanoic acid + NAD+ <=> 2-Oxobutanoate + NADH + H+ (R01000, EC 1.1.1.27). Catalysed by L-lactate dehydrogenase: K8L98_22445.
Glycerone phosphate => Methylglyoxal. Glycerone phosphate <=> Methylglyoxal + Orthophosphate (R01016, EC 4.2.3.3). Catalysed by methylglyoxal synthase: mgsA (K8L98_16345).
(S)-Lactaldehyde <=> Methylglyoxal. (S)-Lactaldehyde + NADP+ <=> Methylglyoxal + NADPH + H+ (R02260, EC 1.1.1.283). Catalysed by methylglyoxal/glyoxal reductase: K8L98_03985, K8L98_07325, K8L98_24265.

Compounds on the reference map, across all species
Acetyl-CoA; Oxaloacetate; Succinate; Thiamin diphosphate; Malonyl-CoA; Succinyl-CoA; beta-Alanine; Propanoyl-CoA; 2-Oxobutanoate; Glycerone phosphate; Propanoate; (S)-Lactate; 3-Oxopropanoate; (S)-Lactaldehyde; Propanal; Acrylic acid; Methylglyoxal; Propane-1,2-diol; (S)-Methylmalonyl-CoA; Propynoate; Lactoyl-CoA; Propenoyl-CoA; 3-Hydroxypropanoate; (R)-Methylmalonyl-CoA; Methylmalonate; 2-Methylcitrate; beta-Alanyl-CoA; Propanoyl phosphate; (Z)-But-2-ene-1,2,3-tricarboxylate; (2S,3R)-3-Hydroxybutane-1,2,3-tricarboxylate; Hydroxyacetone; 3-Hydroxypropionyl-CoA; Propane-1-ol; Propionyladenylate; 2-Hydroxybutanoic acid; 3-Oxopropionyl-CoA; (S)-Methylmalonate semialdehyde; Enzyme N6-(lipoyl)lysine; Enzyme N6-(dihydrolipoyl)lysine; 2-(alpha-Hydroxypropyl)thiamine diphosphate; Enzyme N6-(S-propyldihydrolipoyl)lysine; 2-Methyl-trans-aconitate

Related pathways
Glycolysis / Gluconeogenesis; Citrate cycle (TCA cycle); Glycine, serine and threonine metabolism; Cysteine and methionine metabolism; Valine, leucine and isoleucine degradation; beta-Alanine metabolism; Pyruvate metabolism; C5-Branched dibasic acid metabolism; Pantothenate and CoA biosynthesis
